A KEGG organism pathway
Organism: Streptococcus pantholopis (Prokaryotes > Bacteria > Bacilli > Streptococcus)
Derived from the reference map by orthology, which does not show that the pathway is active here.

Genes:
- A0O21_06555: D-alanine--D-alanine ligase A [K01921; EC 6.3.2.4]
- A0O21_00925: alanine racemase [K01775; EC 5.1.1.1]
- A0O21_06550: UDP-N-acetylmuramoyl-tripeptide--D-alanyl-D-alanine ligase [K01929; EC 6.3.2.10]
- A0O21_01540: phospho-N-acetylmuramoyl-pentapeptide-transferase [K01000; EC 2.7.8.13]
- A0O21_06745: UDP-N-acetylglucosamine--N-acetylmuramyl-(pentapeptide) pyrophosphoryl-undecaprenol N-acetylglucosamine transferase [K02563; EC 2.4.1.227]
- A0O21_07910: D-alanyl-D-alanine carboxypeptidase [K07260; EC 3.4.17.14]
- A0O21_01565: hypothetical protein

This pathway is Vancomycin resistance - Streptococcus pantholopis.
KEGG pathway spat01502
Class: Human Diseases > Drug resistance: antimicrobial
